Nutrient uptake > nitrogen assimilation > systemic nitrogen signalling
Magnolia biondii, MapMan bin assignment (PLAZA 5.0)

Identifier: 25.1.1
Parent bin: Nutrient uptake > nitrogen assimilation
Child terms with annotated genes: Nutrient uptake > nitrogen assimilation > systemic nitrogen signalling > signalling polypeptide (CEP) (2); Nutrient uptake > nitrogen assimilation > systemic nitrogen signalling > CEP-receptor kinase (CEPR) (4)

Nutrient uptake > nitrogen assimilation > systemic nitrogen signalling > signalling polypeptide (CEP) (2):
MBI02_g21486_MAGBIO, MBI04_g30807_MAGBIO

Nutrient uptake > nitrogen assimilation > systemic nitrogen signalling > CEP-receptor kinase (CEPR) (4):
MBI16_g33608_MAGBIO, MBI06_g37371_MAGBIO, MBI16_g26741_MAGBIO, MBI03_g18684_MAGBIO
